Organism: Spirodela polyrhiza
Source: MapMan bin assignment (PLAZA 5.0)

Genes assigned to this bin (1):
- Spipo25G0017800

MapMan bin: Vesicle trafficking > endocytic trafficking > Retromer-mediated protein recycling > BLOC-1 regulatory complex > component BLOS2
Identifier: 22.4.2.4.2
Parent bin: Vesicle trafficking > endocytic trafficking > Retromer-mediated protein recycling > BLOC-1 regulatory complex
